superpathway of polyamine biosynthesis II

Organism: Calotropis gigantea
Source: CgiganteaCyc enzyme list, placed on PMN pathways by enzyme name (computationally predicted pathway/genome database)

Reaction steps:
[putrescine biosynthesis II]
1. L-arginine + H+ => agmatine + CO2 (EC 4.1.1.19; ARGDECARBOX-RXN; location: periplasm (sensu Gram-negative Bacteria), cytosol)
   enzyme: arginine decarboxylase, biosynthetic, encoded by CAL_G003468, CAL_G018843
2. H2O + agmatine => ammonium + N-carbamoylputrescine (EC 3.5.3.12; AGMATINE-DEIMINASE-RXN)
   enzyme: agmatine deaminase, encoded by CAL_G005223
3. 2 H+ + N-carbamoylputrescine + H2O => putrescine + CO2 + ammonium (EC 3.5.1.53; N-CARBAMOYLPUTRESCINE-AMIDASE-RXN)
   enzyme: N-carbamoylputrescine amidohydrolase, encoded by CAL_G018934
[putrescine biosynthesis III]
4. H2O + L-arginine => urea + L-ornithine (EC 3.5.3.1; ARGINASE-RXN)
   enzyme: arginase, encoded by CAL_G006375
5. L-ornithine + H+ => putrescine + CO2 (EC 4.1.1.17; ORNDECARBOX-RXN)
   no enzyme is linked to this step in the database
[spermidine biosynthesis I]
6. S-adenosyl-L-methionine + H+ => S-adenosyl 3-(methylsulfanyl)propylamine + CO2 (EC 4.1.1.50; SAMDECARB-RXN)
   enzyme: S-adenosylmethionine decarboxylase, encoded by CAL_G012053, CAL_G017512
7. putrescine + S-adenosyl 3-(methylsulfanyl)propylamine => H+ + spermidine + S-methyl-5'-thioadenosine (EC 2.5.1.16; SPERMIDINESYN-RXN)
   enzyme: spermidine synthase, encoded by CAL_G003792
8. spermidine + S-adenosyl 3-(methylsulfanyl)propylamine => H+ + spermine + S-methyl-5'-thioadenosine (EC 2.5.1.22; SPERMINE-SYNTHASE-RXN)
   enzyme: spermine synthase, encoded by CAL_G008458

Genes (9): CAL_G003468, CAL_G018843, CAL_G005223, CAL_G018934, CAL_G006375, CAL_G012053, CAL_G017512, CAL_G003792, CAL_G008458

Identifier: POLYAMINSYN3-PWY
Synonyms: polyamn
Pathway class: Amide, Amidine, Amine, and Polyamine Biosynthesis
Sub-pathways: spermidine biosynthesis I; putrescine biosynthesis III; putrescine biosynthesis II
Evidence in the reference record: computational

Summary (from the reference record of this pathway):
The polyamines (the most common of which are putrescine, spermidine, and spermine) are a group of positively charged organic polycations that are involved in many biological processes, including binding to nucleic acids, stabilizing membranes, and stimulating several enzymes [PMID 3157043, 4873311, 1409623, 2185470]. While it is clear that polyamines are essential for normal cell growth, we still do not fully understand their specific molecular functions in vivo [PMID 3157043]. putrescine and spermidine are found in all life forms, and spermine is found mostly in eukaryotes. In plants, the biosynthesis of polyamines proceeds through N-carbamoylputrescine. The enzyme involved in reaction from N-carbamoylputrescine to putrescine has recently been described [PMID 12435743].
